Organism: Arabidopsis thaliana
Source: MapMan bin assignment (PLAZA 5.0)

Genes assigned to this bin (1):
- OST1 (Protein kinase superfamily protein)

MapMan bin: External stimuli response > carbon dioxide > sensing and signalling > signal transducer kinase (OST1)
Identifier: 26.2.1.3
Parent bin: External stimuli response > carbon dioxide > sensing and signalling
